Organism: Frateuria aurantia DSM 6220, genome GCF_000242255.2 (Gammaproteobacteria); 10 of 11 orthologous groups of one pathway present.

- MurA, UDP-N-acetylglucosamine enolpyruvyl transferase (COG0766; EC 2.5.1.7): FRAAU_RS06300 (WP_014402720.1, 419 aa)
- MurB, UDP-N-acetylmuramate dehydrogenase (COG0812; 1.3.1.98): FRAAU_RS05370 (WP_014402552.1, 349 aa)
- MurC, UDP-N-acetylmuramate-alanine ligase (COG0773; EC 6.3.2.8): FRAAU_RS01835 (WP_014401868.1, 480 aa), FRAAU_RS02510 (WP_174269754.1, 454 aa)
- MurD, UDP-N-acetylmuramoylalanine-D-glutamate ligase (COG0771; EC 6.3.2.9): FRAAU_RS13640 (WP_156803424.1, 457 aa)
- MurE, UDP-N-acetylmuramyl tripeptide synthase (COG0769; EC 6.3.2.13): FRAAU_RS01810 (WP_014401863.1, 491 aa)
- MurF, UDP-N-acetylmuramyl pentapeptide synthase (COG0770; EC 6.3.2.10): FRAAU_RS01815 (WP_014401864.1, 452 aa)
- Rfe, UDP-N-acetylmuramyl pentapeptide phosphotransferase/UDP-N-acetylglucosamine-1-phosphate transferase (COG0472; EC 2.7.8.13): FRAAU_RS01820 (WP_014401865.1, 364 aa), FRAAU_RS10060 (WP_014403422.1, 334 aa)
- MurG, UDP-N-acetylglucosamine:LPS N-acetylglucosamine transferase (COG0707; EC 2.4.1.227): FRAAU_RS01830 (WP_014401867.1, 359 aa)
- DdlA, D-alanine-D-alanine ligase (COG1181; EC 6.3.2.4): FRAAU_RS01840 (WP_014401869.1, 319 aa), FRAAU_RS09145 (WP_014403255.1, 383 aa)
- Alr, Alanine racemase (COG0787; EC 5.1.1.1): FRAAU_RS17475 (WP_014404491.1, 355 aa)
Not found in this genome: MurI (COG0796)

Pathway or system: Mureine biosynthesis.
